Pathway: Alanine, aspartate and glutamate metabolism - Stutzerimonas kunmingensis
KEGG pathway pkg00250
Organism: Stutzerimonas kunmingensis (Prokaryotes > Bacteria > other Gammaproteobacteria > Stutzerimonas)
Projected from a reference pathway through KEGG orthologs, so not all of it need apply to this organism.
Class: Metabolism > Amino acid metabolism

Reactions:
  4-Aminobutanoate <=> Succinate semialdehyde. 4-Aminobutanoate + 2-Oxoglutarate <=> Succinate semialdehyde + L-Glutamate (R01648, EC 2.6.1.19). Catalysed by 5-aminovalerate/4-aminobutyrate aminotransferase: gabT (LW136_19015).
  Succinate semialdehyde => Succinate. Succinate semialdehyde + NAD+ + H2O <=> Succinate + NADH + H+ (R00713, EC 1.2.1.16). Catalysed by succinate-semialdehyde dehydrogenase / glutarate-semialdehyde dehydrogenase: gabD (LW136_19020), gabD (LW136_21875).
  Succinate semialdehyde => Succinate. Succinate semialdehyde + NADP+ + H2O <=> Succinate + NADPH + H+ (R00714, EC 1.2.1.16, 1.2.1.79). Catalysed by succinate-semialdehyde dehydrogenase / glutarate-semialdehyde dehydrogenase: gabD.
  L-Glutamate <=> Ammonia + 2-Oxoglutarate. L-Glutamate + NAD+ + H2O <=> 2-Oxoglutarate + Ammonia + NADH + H+ (R00243, EC 1.4.1.2). Catalysed by glutamate dehydrogenase: LW136_13470.
  L-Glutamate <=> Ammonia + 2-Oxoglutarate. L-Glutamate + NADP+ + H2O <=> 2-Oxoglutarate + Ammonia + NADPH + H+ (R00248, EC 1.4.1.13, 1.4.1.4). Catalysed by glutamate dehydrogenase (NADP+): gdhA (LW136_17960); glutamate synthase (NADPH) large chain: gltB (LW136_19430); glutamate synthase (NADPH) small chain: LW136_19425.
  L-Glutamine + 2-Oxoglutarate => L-Glutamate. 2 L-Glutamate + NADP+ <=> L-Glutamine + 2-Oxoglutarate + NADPH + H+ (R00114, EC 1.4.1.13). Catalysed by glutamate synthase (NADPH) large chain: gltB; glutamate synthase (NADPH) small chain: LW136_19425.
  L-Glutamate => L-Glutamine. ATP + L-Glutamate + Ammonia <=> ADP + Orthophosphate + L-Glutamine (R00253, EC 6.3.1.2). Catalysed by glutamine synthetase: glnT (LW136_11170), glnT (LW136_17830), glnA (LW136_20490), LW136_22125, LW136_22135.
  L-Glutamine => Ammonia + L-Glutamate. L-Glutamine + H2O <=> L-Glutamate + Ammonia (R00256, EC 3.5.1.2, 6.3.5.5). Catalysed by glutaminase: glsB (LW136_21355); carbamoyl-phosphate synthase large subunit: carB (LW136_04635); carbamoyl-phosphate synthase small subunit: carA (LW136_04630).
  L-Glutamine => Carbamoyl phosphate. 2 ATP + L-Glutamine + HCO3- + H2O <=> 2 ADP + Orthophosphate + L-Glutamate + Carbamoyl phosphate (R00575, EC 6.3.5.5). Catalysed by carbamoyl-phosphate synthase large subunit: carB; carbamoyl-phosphate synthase small subunit: carA.
  2-Oxoglutaramate => 2-Oxoglutarate. 2-Oxoglutaramate + H2O <=> 2-Oxoglutarate + Ammonia (R00269, EC 3.5.1.3). Catalysed by omega-amidase: LW136_06080.
  L-Glutamine => D-Glucosamine 6-phosphate. L-Glutamine + D-Fructose 6-phosphate <=> L-Glutamate + D-Glucosamine 6-phosphate (R00768, EC 2.6.1.16). Catalysed by glutamine---fructose-6-phosphate transaminase (isomerizing): glmS (LW136_22640).
  L-Glutamine => 5-Phosphoribosylamine. 5-Phosphoribosylamine + Diphosphate + L-Glutamate <=> L-Glutamine + 5-Phospho-alpha-D-ribose 1-diphosphate + H2O (R01072, EC 2.4.2.14). Catalysed by amidophosphoribosyltransferase: purF (LW136_10160).
  (S)-1-Pyrroline-5-carboxylate <=> L-Glutamate. (S)-1-Pyrroline-5-carboxylate + NAD+ + 2 H2O <=> L-Glutamate + NADH + H+ (R00707, EC 1.2.1.88). Catalysed by RHH-type transcriptional regulator, proline utilization regulon repressor / proline dehydrogenase / delta 1-pyrroline-5-carboxylate dehydrogenase: putA (LW136_07030).
  (S)-1-Pyrroline-5-carboxylate <=> L-Glutamate. (S)-1-Pyrroline-5-carboxylate + NADP+ + 2 H2O <=> L-Glutamate + NADPH + H+ (R00708, EC 1.2.1.88). Catalysed by RHH-type transcriptional regulator, proline utilization regulon repressor / proline dehydrogenase / delta 1-pyrroline-5-carboxylate dehydrogenase: putA.
  L-Alanine <=> Pyruvate. L-Alanine + 2-Oxoglutarate <=> Pyruvate + L-Glutamate (R00258, EC 2.6.1.2). Catalysed by alanine-synthesizing transaminase: LW136_14315.
  2-Oxosuccinamate => Oxaloacetate. 2-Oxosuccinamate + H2O <=> Oxaloacetate + Ammonia (R00348, EC 3.5.1.3). Catalysed by omega-amidase: LW136_06080.
  L-Aspartate <=> Oxaloacetate. L-Aspartate + 2-Oxoglutarate <=> Oxaloacetate + L-Glutamate (R00355, EC 2.6.1.1). Catalysed by aspartate aminotransferase: LW136_03495.
  L-Aspartate => Oxaloacetate. L-Aspartate + H2O + Oxygen <=> Oxaloacetate + Ammonia + Hydrogen peroxide (R00357, EC 1.4.3.16). Catalysed by L-aspartate oxidase: nadB (LW136_06925).
  L-Asparagine => L-Aspartate. L-Asparagine + H2O <=> L-Aspartate + Ammonia (R00485, EC 3.5.1.1). Catalysed by L-asparaginase: LW136_21340.
  L-Aspartate => Fumarate. L-Aspartate <=> Fumarate + Ammonia (R00490, EC 4.3.1.1). Catalysed by aspartate ammonia-lyase: LW136_21305.
  L-Aspartate <=> L-Asparagine. ATP + L-Aspartate + L-Glutamine + H2O <=> AMP + Diphosphate + L-Asparagine + L-Glutamate (R00578, EC 6.3.5.4). Catalysed by asparagine synthase (glutamine-hydrolysing): LW136_08165.
  L-Aspartate => N6-(1,2-Dicarboxyethyl)-AMP. GTP + IMP + L-Aspartate <=> GDP + Orthophosphate + N6-(1,2-Dicarboxyethyl)-AMP (R01135, EC 6.3.4.4). Catalysed by adenylosuccinate synthase: LW136_02995.
  N6-(1,2-Dicarboxyethyl)-AMP => Fumarate. N6-(1,2-Dicarboxyethyl)-AMP <=> Fumarate + AMP (R01083, EC 4.3.2.2). Catalysed by adenylosuccinate lyase: purB (LW136_12885).
  L-Aspartate => N-Carbamoyl-L-aspartate. Carbamoyl phosphate + L-Aspartate <=> Orthophosphate + N-Carbamoyl-L-aspartate (R01397, EC 2.1.3.2). Catalysed by aspartate carbamoyltransferase catalytic subunit: LW136_01490.
  L-Aspartate => N-(L-Arginino)succinate. ATP + L-Citrulline + L-Aspartate <=> AMP + Diphosphate + N-(L-Arginino)succinate (R01954, EC 6.3.4.5). Catalysed by argininosuccinate synthase: LW136_16265.
  N-(L-Arginino)succinate => Fumarate. N-(L-Arginino)succinate <=> Fumarate + L-Arginine (R01086, EC 4.3.2.1). Catalysed by argininosuccinate lyase: argH (LW136_19635).
